IMP biosynthesis via de novo pathway in Jannaschia helgolandensis

Class: Purine metabolism. Proteins placed by automatic annotation (unreviewed entries).

Sub-pathway: IMP from 5-formamido-1-(5-phospho-D-ribosyl)imidazole-4-carboxamide
Step 1 of 1: IMP cyclohydrolase (EC 3.5.4.10); phosphoribosylaminoimidazolecarboxamide formyltransferase (EC 2.1.2.3). Genes: purH (SAMN04488526_1175, A0A1H7IU35)
  IMP + H2O = 5-formamido-1-(5-phospho-D-ribosyl)imidazole-4-carboxamide [RHEA:18445]
  (6R)-10-formyltetrahydrofolate + 5-amino-1-(5-phospho-beta-D-ribosyl)imidazole-4-carboxamide = 5-formamido-1-(5-phospho-D-ribosyl)imidazole-4-carboxamide + (6S)-5,6,7,8-tetrahydrofolate [RHEA:22192]

Sub-pathway: N(1)-(5-phospho-D-ribosyl)glycinamide from 5-phospho-alpha-D-ribose 1-diphosphate
Step 1 of 2: amidophosphoribosyltransferase (EC 2.4.2.14). Genes: purF (SAMN04488526_2274, A0A1H7NRQ2)
  5-phospho-beta-D-ribosylamine + L-glutamate + diphosphate = 5-phospho-alpha-D-ribose 1-diphosphate + L-glutamine + H2O [RHEA:14905]
Step 2 of 2: phosphoribosylamine--glycine ligase (EC 6.3.4.13). Genes: purD (SAMN04488526_2337, A0A1H7NXD1)
  5-phospho-beta-D-ribosylamine + glycine + ATP = N(1)-(5-phospho-beta-D-ribosyl)glycinamide + ADP + phosphate + H(+) [RHEA:17453]

Sub-pathway: N(2)-formyl-N(1)-(5-phospho-D-ribosyl)glycinamide from N(1)-(5-phospho-D-ribosyl)glycinamide (10-formyl THF route)
Step 1 of 1: phosphoribosylglycinamide formyltransferase 1 (EC 2.1.2.2). Genes: purN (SAMN04488526_2373, A0A1H7P0D2)
  N(1)-(5-phospho-beta-D-ribosyl)glycinamide + (6R)-10-formyltetrahydrofolate = N(2)-formyl-N(1)-(5-phospho-beta-D-ribosyl)glycinamide + (6S)-5,6,7,8-tetrahydrofolate + H(+) [RHEA:15053]

Sub-pathway: 5-amino-1-(5-phospho-D-ribosyl)imidazole from N(2)-formyl-N(1)-(5-phospho-D-ribosyl)glycinamide
Step 1 of 2: phosphoribosylformylglycinamidine synthase (EC 6.3.5.3). Genes: purL (SAMN04488526_1982, A0A1H7ML98), purS (SAMN04488526_1993, A0A1H7MNU4)
  N(2)-formyl-N(1)-(5-phospho-beta-D-ribosyl)glycinamide + L-glutamine + ATP + H2O = 2-formamido-N(1)-(5-O-phospho-beta-D-ribosyl)acetamidine + L-glutamate + ADP + phosphate + H(+) [RHEA:17129]
Step 1 of 2: phosphoribosylformylglycinamidine synthase (EC 6.3.5.3); glutaminase (EC 3.5.1.2). Genes: purQ (SAMN04488526_1997, A0A1H7MMG1)
  N(2)-formyl-N(1)-(5-phospho-beta-D-ribosyl)glycinamide + L-glutamine + ATP + H2O = 2-formamido-N(1)-(5-O-phospho-beta-D-ribosyl)acetamidine + L-glutamate + ADP + phosphate + H(+) [RHEA:17129]
  L-glutamine + H2O = L-glutamate + NH4(+) [RHEA:15889]
Step 2 of 2: phosphoribosylformylglycinamidine cyclo-ligase (EC 6.3.3.1). Genes: purM (SAMN04488526_2374, A0A1H7P0F0)
  2-formamido-N(1)-(5-O-phospho-beta-D-ribosyl)acetamidine + ATP = 5-amino-1-(5-phospho-beta-D-ribosyl)imidazole + ADP + phosphate + H(+) [RHEA:23032]

Sub-pathway: 5-amino-1-(5-phospho-D-ribosyl)imidazole-4-carboxylate from 5-amino-1-(5-phospho-D-ribosyl)imidazole (N5-CAIR route)
Step 1 of 2: 5-(carboxyamino)imidazole ribonucleotide synthase (EC 6.3.4.18). Genes: purK (SAMN04488526_2941, A0A1H7R4L4)
  5-amino-1-(5-phospho-beta-D-ribosyl)imidazole + hydrogencarbonate + ATP = 5-carboxyamino-1-(5-phospho-D-ribosyl)imidazole + ADP + phosphate + 2 H(+) [RHEA:19317]
Step 2 of 2: 5-(carboxyamino)imidazole ribonucleotide mutase (EC 5.4.99.18). Genes: purE (SAMN04488526_2940, A0A1H7R5J1)
  5-carboxyamino-1-(5-phospho-D-ribosyl)imidazole + H(+) = 5-amino-1-(5-phospho-D-ribosyl)imidazole-4-carboxylate [RHEA:13193]

Sub-pathway: 5-amino-1-(5-phospho-D-ribosyl)imidazole-4-carboxamide from 5-amino-1-(5-phospho-D-ribosyl)imidazole-4-carboxylate
Step 1 of 2: phosphoribosylaminoimidazolesuccinocarboxamide synthase (EC 6.3.2.6). Genes: purC (SAMN04488526_1992, A0A1H7MME8)
  5-amino-1-(5-phospho-D-ribosyl)imidazole-4-carboxylate + L-aspartate + ATP = (2S)-2-[5-amino-1-(5-phospho-beta-D-ribosyl)imidazole-4-carboxamido]succinate + ADP + phosphate + 2 H(+) [RHEA:22628]
Step 2 of 2: adenylosuccinate lyase (EC 4.3.2.2). Genes: SAMN04488526_2111 (A0A1H7MYE5)
  N(6)-(1,2-dicarboxyethyl)-AMP = fumarate + AMP [RHEA:16853]
  (2S)-2-[5-amino-1-(5-phospho-beta-D-ribosyl)imidazole-4-carboxamido]succinate = 5-amino-1-(5-phospho-beta-D-ribosyl)imidazole-4-carboxamide + fumarate [RHEA:23920]
